Maackiain biosynthesis

Organism: Saccharum spontaneum
Source: Plant Reactome R-SSP-1119395

Inferred computationally, by protein orthology, from the curated rice pathway; names of forms and residue numbers follow that pathway's proteins.

Parent pathway: Secondary metabolism

Steps:

1. 2'-hydroxypseudobaptigenin+NADPH->(-)-sophorol+NADP+
Equation: 2'-hydroxypseudobaptigenin + NADPH => (-)-sophorol + NADP+
Location: cytosol
Catalysed by: Homologues of isoflavone reductase homolog IRL (LOC_OS01G01650.1), 2'-hydroxyisoflavone reductase activity (EC 1.3.1.45)
Where:
  Homologues of isoflavone reductase homolog IRL (LOC_OS01G01650.1) = any of Sspon.03G0018310-2B, Sspon.03G0018310-3C, Sspon.03G0018310-3T

Members (3): Sspon.03G0018310-2B, Sspon.03G0018310-3C, Sspon.03G0018310-3T